Iron-sulfur cluster biosynthesis in Achromobacter insolitus

Class: Cofactor biosynthesis. Proteins placed by automatic annotation (unreviewed entries).

Member: cysteine desulfurase (EC 2.8.1.7). Genes: iscS_1 (LMG6000_00501, A0A6S7F4W0), iscS_2 (LMG6000_04963, A0A6S7F6N7)
  (sulfur carrier)-H + L-cysteine = (sulfur carrier)-SH + L-alanine [RHEA:43892]
